A KEGG organism pathway
Organism: Jonesia denitrificans (Prokaryotes > Bacteria > Actinomycetota > Jonesia)
Derived from the reference map by orthology, which does not show that the pathway is active here.

Genes
  Jden_1212: anthranilate synthase component I [K01657; EC 4.1.3.27]
  Jden_0423: phospho-2-dehydro-3-deoxyheptonate aldolase [K01626; EC 2.5.1.54]
  Jden_1437: phospho-2-dehydro-3-deoxyheptonate aldolase [K01626; EC 2.5.1.54]
  Jden_0962: AMP-dependent synthetase and ligase [K01897; EC 6.2.1.3]
  Jden_1327: AMP-dependent synthetase and ligase [K01897; EC 6.2.1.3]
  Jden_1442: AMP-dependent synthetase and ligase [K01897; EC 6.2.1.3]
  Jden_0435: transcriptional regulator, Crp/Fnr family [K10914]
  Jden_2228: glycoside hydrolase family 5 [K01218; EC 3.2.1.78]
  Jden_2229: glycoside hydrolase family 5 [K01218; EC 3.2.1.78]
  Jden_0680: riboflavin biosynthesis protein RibD [K11752; EC 3.5.4.26, 1.1.1.193]
  Jden_0995: CMP/dCMP deaminase zinc-binding [K11752; EC 3.5.4.26, 1.1.1.193]
  Jden_0241: extracellular solute-binding protein family 5 [K02035]
  Jden_1933: extracellular solute-binding protein family 5 [K02035]
  Jden_0242: binding-protein-dependent transport systems inner membrane component [K02033]
  Jden_1932: binding-protein-dependent transport systems inner membrane component [K02033]
  Jden_0243: binding-protein-dependent transport systems inner membrane component [K02034]
  Jden_1931: binding-protein-dependent transport systems inner membrane component [K02034]
  Jden_0244: ABC transporter related [K02031, K02032]
  Jden_0788: ABC transporter related [K02031, K02032]
  Jden_1930: ABC transporter related [K02031]
  Jden_2555: 60 kDa inner membrane insertion protein [K03217]
  Jden_0574: preprotein translocase, SecE subunit [K03073]
  Jden_1259: preprotein translocase, SecG subunit [K03075]
  Jden_0607: preprotein translocase, SecY subunit [K03076]
  Jden_1367: preprotein translocase, YajC subunit [K03210]
  Jden_1822: preprotein translocase, SecA subunit [K03070; EC 7.4.2.8]
  Jden_0979: signal recognition particle-docking protein FtsY [K03110]
  Jden_0983: signal recognition particle protein [K03106; EC 3.6.5.4]

Compounds on the reference map, across all species
Oxygen; Orthophosphate; Sulfate; Succinate semialdehyde; 4-Aminobutanoate; L-Noradrenaline; L-Adrenaline; L-Fucose; N-Butyryl-L-homoserine lactone; N-(3-Oxooctanoyl)homoserine lactone; N-Heptanoylhomoserine lactone; N-(3-Hydroxy-7-cis-tetradecenoyl)homoserine lactone; 2-Heptyl-3-hydroxy-quinolone; AI-2; 3',5'-Cyclic diGMP; CAI-1; N-Acyl-L-homoserine lactone; cis-11-Methyl-2-dodecenoic acid; 2-Heptyl-4(1H)-quinolone; N-(4-Coumaroyl)-L-homoserine lactone; (4S)-4-Hydroxy-5-phosphooxypentane-2,3-dione; N-(3-Hydroxybutanoyl)-L-homoserine lactone; N-Hexanoyl-L-homoserine lactone; N-(3-Oxohexanoyl)-L-homoserine lactone; N-Octanoyl-L-homoserine lactone; N-3-Hydroxyoctanoyl-L-homoserine lactone; N-3-Oxo-dodecanoyl-L-homoserine lactone; cis-2-Dodecenoic acid; AIP-1; CSP; CSP; Blp; SHP2; SHP3; cCF10; iCF10; cAD1; iAD1; ComX pheromone; PhrA pentapeptide; PhrC pentapeptide; PhrE pentapeptide; PhrF pentapeptide; PhrG pentapeptide; PhrH pentapeptide; PhrK pentapeptide; NprX peptide; PapR peptide; AIP-2; AIP-3; AIP-4; AgrD peptide; AgrD1 peptide; GBAP; R-THMF

This pathway is Quorum sensing - Jonesia denitrificans.
KEGG pathway jde02024
Class: Cellular Processes > Cellular community - prokaryotes

Quorum sensing (QS) is a regulatory system that allows bacteria to share information about cell density and adjust gene expression accordingly. All QS bacteria produce and release chemical signal molecules called autoinducers (AIs) that increase in concentration as a function of cell density. The most commonly studied AIs belong to one of the following three categories: acylated homoserine lactones, also referred to as AI-1, used by Gram-negative bacteria; peptide signals, used by Gram-positive bacteria; and AI-2, used by both Gram-negative and Gram-positive bacteria. QS can be divided into at least 4 steps: production of AIs by the bacterial cell; release of AIs, either actively or passively, into the surrounding environment; recognition of AIs by specific receptors; and leading to changes in gene regulation once they exceed a threshold concentration. The processes controlled by QS include virulence, competence, conjugation, antibiotic production, motility, sporulation, and biofilm formation.

Related pathways
  Flagellar assembly
